# ADAM12
Organism: Sus scrofa

Receptors in cell-cell communication lists:
ITGA9: listed by ConnectomeDB2025; inferred from the human pair; PMID 10944520
ITGB1 (Integrin beta-1): listed by ConnectomeDB2025; inferred from the human pair; PMID 10944520
SDC4 (Syndecan-4): listed by ConnectomeDB2025; inferred from the human pair; PMID 12509413